Nitrogen metabolism - Pseudoduganella flava
KEGG pathway mfla00910
Organism: Pseudoduganella flava (Prokaryotes > Bacteria > Betaproteobacteria > Pseudoduganella)
Genes are placed on KEGG's reference pathway by orthology. The organism may not use every step.
Class: Metabolism > Energy metabolism

The biological process of the nitrogen cycle is a complex interplay among different microorganisms catalyzing different reactions, where nitrogen is found in various oxidation states ranging from +5 in nitrate to -3 in ammonia. The core nitrogen cycle involves four reduction pathways and two oxidation pathways. Nitrogen fixation is the process of reducing atmospheric molecular nitrogen to ammonia, a biologically useful reduced form incorporated into amino acids and other vital compounds. The ability of fixing atmospheric nitrogen by the nitrogenase enzyme complex is present in restricted prokaryotes (diazotrophs). The other reduction pathways are assimilatory nitrate reduction and dissimilatory nitrate reduction both for conversion to ammonia, and denitrification. Denitrification is a respiration in which nitrate or nitrite is reduced as a terminal electron acceptor under low oxygen or anoxic conditions, producing gaseous nitrogen compounds (N2, NO and N2O) to the atmosphere. The two oxidation pathways are nitrification and anaerobic ammonium oxidation (anammox). Nitrification is the oxidation of ammonia (NH3) with oxygen into nitrite followed by the oxidation of nitrite into nitrate. The first step is performed by ammonia-oxidizing microorganisms (e.g., Nitrosomonas and Nitrosococcus) and the second step by nitrite-oxidizing microorganisms (e.g., Nitrobacter). Anammox is a biochemical process of oxidizing ammonium (NH4+) into dinitrogen gas (N2) using nitrite as an electron acceptor. It occurs in the anammoxosome, a membrane bound compartment inside the cytoplasm, of anammox bacteria (e.g., Planctomycetes).

## Denitrification, nitrate => nitrogen (module M00529, complete in this genome)
(1) Nitrate <=> Nitrite. Nitrite + Acceptor + H2O <=> Nitrate + Reduced acceptor (R00798, EC 1.7.99.-). Catalysed by nitrate reductase / nitrite oxidoreductase, alpha subunit: GO485_02250; nitrate reductase / nitrite oxidoreductase, beta subunit: narH (GO485_02245); assimilatory nitrate reductase catalytic subunit: GO485_13145; nitrate reductase gamma subunit: narI (GO485_02235); nitrate reductase (cytochrome): napA (GO485_17425); nitrate reductase (cytochrome), electron transfer subunit: GO485_17430.
  Alternative to step 1: Nitrate => Nitrite. 2 Ferrocytochrome + Nitrate <=> 2 Ferricytochrome + Nitrite + H2O (R03071, EC 1.9.6.1). Catalysed by nitrate reductase (cytochrome): napA.
(2) Nitrite => Nitric oxide. Nitric oxide + H2O + Ferricytochrome c <=> Nitrite + Ferrocytochrome c + H+ (R00783, EC 1.7.2.1). Catalysed by nitrite reductase (NO-forming): nirK (GO485_02315). Alternatively: Nitric oxide + H2O + Oxidized azurin <=> Nitrite + Reduced azurin + H+ (R00785, EC 1.7.2.1). Catalysed by nitrite reductase (NO-forming): nirK.
(3) Nitric oxide => Nitrous oxide. 2 Nitric oxide + 2 Ferrocytochrome c + 2 H+ <=> Nitrous oxide + 2 Ferricytochrome c + H2O (R00294, EC 1.7.2.5). Catalysed by nitric oxide reductase subunit C: GO485_05020; nitric oxide reductase subunit B: GO485_02305, GO485_05025.
(4) Nitrous oxide => Nitrogen. Nitrogen + 2 Ferricytochrome c + H2O <=> Nitrous oxide + 2 Ferrocytochrome c + 2 H+ (R02804, EC 1.7.2.4). Catalysed by nitrous-oxide reductase: GO485_28975.

## Dissimilatory nitrate reduction, nitrate => ammonia (module M00530, complete in this genome)
(1) Nitrate => Nitrite. Reaction R00798 (GO485_02250, narH, GO485_13145, narI, napA, GO485_17430), as in step 1 of module M00529. Alternatively: Nitrate + Hydroquinone <=> Nitrite + Quinone + H2O (R09497, EC 1.7.5.1). Catalysed by nitrate reductase / nitrite oxidoreductase, alpha subunit: GO485_02250; nitrate reductase / nitrite oxidoreductase, beta subunit: narH; nitrate reductase gamma subunit: narI. Alternatively: Reaction R03071 (napA), as in the alternative to step 1 of module M00529.
(2) Nitrite => Ammonia. Ammonia + 3 NAD+ + 2 H2O <=> Nitrite + 3 NADH + 3 H+ (R00787, EC 1.7.1.15, 1.7.1.4). Catalysed by nitrite reductase (NADH) large subunit: nirB (GO485_13160); nitrite reductase (NADH) small subunit: nirD (GO485_13155); nitrite reductase [NAD(P)H] small subunit: GO485_11360; nitrite reductase [NAD(P)H] large subunit: GO485_13150.

## Further reactions
  Nitrite => Ammonia. Ammonia + 3 NADP+ + 2 H2O <=> Nitrite + 3 NADPH + 3 H+ (R00789, EC 1.7.1.4). Catalysed by nitrite reductase [NAD(P)H] small subunit: GO485_11360; nitrite reductase [NAD(P)H] large subunit: GO485_13150.
  Ammonia => L-Glutamine. ATP + L-Glutamate + Ammonia <=> ADP + Orthophosphate + L-Glutamine (R00253, EC 6.3.1.2). Catalysed by glutamine synthetase: GO485_13130.
  L-Glutamate <=> Ammonia. L-Glutamate + NAD+ + H2O <=> 2-Oxoglutarate + Ammonia + NADH + H+ (R00243, EC 1.4.1.2, 1.4.1.3). Catalysed by glutamate dehydrogenase (NAD(P)+): GO485_26395; glutamate dehydrogenase: GO485_14010.
  L-Glutamate <=> Ammonia. L-Glutamate + NADP+ + H2O <=> 2-Oxoglutarate + Ammonia + NADPH + H+ (R00248, EC 1.4.1.13, 1.4.1.3). Catalysed by glutamate dehydrogenase (NAD(P)+): GO485_26395; glutamate synthase (NADPH) large chain: GO485_15175; glutamate synthase (NADPH) small chain: gltD (GO485_15170).
  L-Glutamine => L-Glutamate. 2 L-Glutamate + NADP+ <=> L-Glutamine + 2-Oxoglutarate + NADPH + H+ (R00114, EC 1.4.1.13). Catalysed by glutamate synthase (NADPH) large chain: GO485_15175; glutamate synthase (NADPH) small chain: gltD.
  CO2 => HCO3-. HCO3- + H+ <=> CO2 + H2O (R10092, EC 4.2.1.1). Catalysed by carbonic anhydrase: GO485_13215, GO485_26840; carbonic anhydrase: GO485_11515, GO485_19615.
  2-Nitropropane => Nitrite. Ethylnitronate + Oxygen + Reduced FMN <=> Acetaldehyde + Nitrite + FMN + H2O (R00025, EC 1.13.12.16). Catalysed by nitronate monooxygenase: GO485_16075, GO485_16415, GO485_24335.

## Other genes on the map
  GO485_02290: NarK family nitrate/nitrite MFS transporter [K02575]
  GO485_02295: MFS transporter [K02575]
  GO485_13165: MFS transporter [K02575]

## Modules complete in this genome
  Denitrification, nitrate => nitrogen (M00529)
  Assimilatory nitrate reduction, nitrate => ammonia (M00531)
  Dissimilatory nitrate reduction, nitrate => ammonia (M00530)
